Pathway: Carbon fixation in photosynthetic organisms - Gymnodinialimonas sp. 57CJ19
KEGG pathway gyj00710
Organism: Gymnodinialimonas sp. 57CJ19 (Prokaryotes > Bacteria > Alphaproteobacteria > Gymnodinialimonas)
Projected from a reference pathway through KEGG orthologs, so not all of it need apply to this organism.
Class: Metabolism > Energy metabolism

CAM (Crassulacean acid metabolism), light (module M00169, complete in this genome):
1. (S)-Malate <=> Pyruvate + CO2. (S)-Malate + NADP+ <=> Pyruvate + CO2 + NADPH + H+ (R00216, EC 1.1.1.40). Catalysed by malate dehydrogenase (oxaloacetate-decarboxylating)(NADP+): AADW23_03675, AADW23_09920.
2. Pyruvate => Phosphoenolpyruvate. ATP + Pyruvate + Orthophosphate <=> AMP + Phosphoenolpyruvate + Diphosphate (R00206, EC 2.7.9.1). Catalysed by pyruvate, orthophosphate dikinase: AADW23_15750.

Reductive pentose phosphate cycle (Calvin cycle) (module M00165, partly present):
1. CO2 + D-Ribulose 1,5-bisphosphate => 3-Phospho-D-glycerate. Reaction R00024. No gene is listed for this step.
2. 3-Phospho-D-glycerate => 3-Phospho-D-glyceroyl phosphate. ATP + 3-Phospho-D-glycerate <=> ADP + 3-Phospho-D-glyceroyl phosphate (R01512, EC 2.7.2.3). Catalysed by phosphoglycerate kinase: AADW23_11350.
3. 3-Phospho-D-glyceroyl phosphate => D-Glyceraldehyde 3-phosphate. D-Glyceraldehyde 3-phosphate + Orthophosphate + NAD+ <=> 3-Phospho-D-glyceroyl phosphate + NADH + H+ (R01061, EC 1.2.1.12). Catalysed by glyceraldehyde 3-phosphate dehydrogenase (phosphorylating): AADW23_01550, gap (AADW23_11355), gap (AADW23_11370).
4. D-Glyceraldehyde 3-phosphate <=> Glycerone phosphate (R01015, EC 5.3.1.1). Catalysed by triosephosphate isomerase (TIM): tpiA (AADW23_14335).
5. D-Glyceraldehyde 3-phosphate + Glycerone phosphate => D-Fructose 1,6-bisphosphate. D-Fructose 1,6-bisphosphate <=> Glycerone phosphate + D-Glyceraldehyde 3-phosphate (R01068, EC 4.1.2.13). Catalysed by fructose-bisphosphate aldolase, class I: AADW23_11345; fructose-bisphosphate aldolase, class II: AADW23_16950.
6. D-Fructose 1,6-bisphosphate => D-Fructose 6-phosphate. D-Fructose 1,6-bisphosphate + H2O <=> D-Fructose 6-phosphate + Orthophosphate (R00762, EC 3.1.3.11). Catalysed by fructose-1,6-bisphosphatase II / sedoheptulose-1,7-bisphosphatase: glpX (AADW23_09865).
7. D-Fructose 6-phosphate + D-Glyceraldehyde 3-phosphate <=> D-Erythrose 4-phosphate + D-Xylulose 5-phosphate (R01067, EC 2.2.1.1). Catalysed by transketolase: tkt (AADW23_11380).
8. D-Erythrose 4-phosphate + Glycerone phosphate => Sedoheptulose 1,7-bisphosphate. Sedoheptulose 1,7-bisphosphate <=> Glycerone phosphate + D-Erythrose 4-phosphate (R01829, EC 4.1.2.13). Catalysed by fructose-bisphosphate aldolase, class I: AADW23_11345; fructose-bisphosphate aldolase, class II: AADW23_16950.
9. From the product of step 7: D-Erythrose 4-phosphate + D-Fructose 6-phosphate => Sedoheptulose 7-phosphate + D-Glyceraldehyde 3-phosphate. Sedoheptulose 7-phosphate + D-Glyceraldehyde 3-phosphate <=> D-Erythrose 4-phosphate + D-Fructose 6-phosphate (R08575, EC 2.2.1.2). Catalysed by transaldolase: fsa (AADW23_00130).
10. From the product of step 8: Sedoheptulose 1,7-bisphosphate => Sedoheptulose 7-phosphate. Sedoheptulose 1,7-bisphosphate + H2O <=> Sedoheptulose 7-phosphate + Orthophosphate (R01845, EC 3.1.3.11, 3.1.3.37). Catalysed by fructose-1,6-bisphosphatase II / sedoheptulose-1,7-bisphosphatase: glpX.
11. Sedoheptulose 7-phosphate + D-Glyceraldehyde 3-phosphate <=> D-Ribose 5-phosphate + D-Xylulose 5-phosphate (R01641, EC 2.2.1.1). Catalysed by transketolase: tkt.
12. D-Ribose 5-phosphate <=> D-Ribulose 5-phosphate (R01056, EC 5.3.1.6). Catalysed by ribose 5-phosphate isomerase A: rpiA (AADW23_09555).
13. From the product of step 11: D-Xylulose 5-phosphate => D-Ribulose 5-phosphate. D-Ribulose 5-phosphate <=> D-Xylulose 5-phosphate (R01529, EC 5.1.3.1). Catalysed by ribulose-phosphate 3-epimerase: rpe (AADW23_06575).
14. D-Ribulose 5-phosphate => D-Ribulose 1,5-bisphosphate. Reaction R01523. No gene is listed for this step.

Further reactions:
  Oxaloacetate => (S)-Malate. (S)-Malate + NAD+ <=> Oxaloacetate + NADH + H+ (R00342, EC 1.1.1.37). Catalysed by malate dehydrogenase: mdh (AADW23_01275).
  Oxaloacetate => Phosphoenolpyruvate. ATP + Oxaloacetate <=> ADP + Phosphoenolpyruvate + CO2 (R00341, EC 4.1.1.49). Catalysed by phosphoenolpyruvate carboxykinase (ATP): AADW23_05335.

Modules complete in this genome:
  CAM (Crassulacean acid metabolism), light (M00169)
